Protein biosynthesis > organelle machinery > translation initiation > initiation factor (IF-1)
Helianthus annuus, MapMan bin assignment (PLAZA 5.0)

Identifier: 17.7.3.2
Parent bin: Protein biosynthesis > organelle machinery > translation initiation

Genes assigned to this bin (14):
- HanXRQChr00c0394g0574551
- HanXRQChr00c0593g0576361
- HanXRQChr00c0925g0577891
- HanXRQChr01g0020221
- HanXRQChr02g0052601
- HanXRQChr04g0127491
- HanXRQChr05g0152571
- HanXRQChr10g0284381
- HanXRQChr10g0318061
- HanXRQChr11g0321091
- HanXRQChr11g0326961
- HanXRQChr12g0369851
- HanXRQChr15g0486561
- HanXRQCPg0580181
